A KEGG organism pathway
Organism: Sphingomonas lacunae (Prokaryotes > Bacteria > Alphaproteobacteria > Sphingomonas)
The steps and any description are KEGG's general ones. This genome's genes are matched to them by orthology.

## Reactions
- L-Glutamate => L-Glutamyl 5-phosphate. ATP + L-Glutamate <=> ADP + L-Glutamyl 5-phosphate (R00239, EC 2.7.2.11). Catalysed by glutamate 5-kinase: GV829_02080.
- L-Glutamyl 5-phosphate => L-Glutamate 5-semialdehyde. L-Glutamate 5-semialdehyde + Orthophosphate + NADP+ <=> L-Glutamyl 5-phosphate + NADPH + H+ (R03313, EC 1.2.1.41). Catalysed by glutamate-5-semialdehyde dehydrogenase: GV829_07120.

This pathway is Carbapenem biosynthesis - Sphingomonas lacunae.
KEGG pathway slan00332
Class: Metabolism > Biosynthesis of other secondary metabolites

Carbapenems are broad-spectrum beta-lactam antibiotics, which are often considered as the antibiotics of last resort. A naturally occurring carbapenem, thienamycin, was first discovered in Streptomyces cattleya. This diagram shows how a simple carbapenem, carbapenem-3-carboxylate, is synthesized from malonyl-CoA and pyrroline-5-carboxylate. For structurally complex carbapenems, such as thienamycin, olivanic acid, epi-thienamycin and carbapenems of the OA-6129 group, uncertainty remains about the mechanism and timing for the inversion of the C-5 carbapenam bridgehead, the desaturation of the C-2/C-3 bond and the attachment of the C-2 and C-6 side chains.
